Heme A biosynthesis in Pukyongia salina

Class: Porphyrin-containing compound metabolism. Proteins placed by automatic annotation (unreviewed entries).

Sub-pathway: heme A from heme O
Step 1 of 1: heme a synthase (EC 1.17.99.9). Genes: ctaA (C5O00_00925, A0A2S0HSY1)
  Fe(II)-heme o + 2 A + H2O = Fe(II)-heme a + 2 AH2 [RHEA:63388]
